Pathway: Endocrine resistance - Odobenus rosmarus divergens (Pacific walrus)
KEGG pathway oro01522
Organism: Odobenus rosmarus divergens (Pacific walrus) (Eukaryotes > Animals > Mammals > Carnivora)
Projected from a reference pathway through KEGG orthologs, so not all of it need apply to this organism.
Class: Human Diseases > Drug resistance: antineoplastic

Endocrine therapy is a key treatment strategy to control or eradicate hormone-responsive breast cancer. The most commonly used endocrine therapy agents are selective estrogen receptor modulators (SERMs, e.g. tamoxifen), estrogen synthesis inhibitors (e.g. aromatase inhibitors (AIs) such as anastrozole, letrozole, and exemestane), and selective estrogen receptor down-regulators (SERDs, e.g. fulvestrant). However, resistance to these agents has become a major clinical obstacle. Mechanisms of endocrine resistance include loss of ER-alpha expression, altered expression of coactivators or coregulators that play a critical role in ER-mediated gene transcription, ligand-independent growth factor signaling cascades that activate kinases and ER-phosphorylation, altered availability of active tamoxifen metabolites regulated by drug-metabolizing enzymes, such as CYP2D6, and deregulation of the cell cycle and apoptotic machinery.

Interactions and regulation (reference wiring, genes placed by orthology):
* Key: -> activation, -| inhibition, => induced expression, =| repressed expression, --- binding, -+- dissociation, ..> indirect effect, -/- lost interaction, ... state change.
* Endoxifen -| ESR1/ESR2
* Fulvestrant (JAN/USP/INN) -| ESR1/ESR2
* Estradiol-17beta -/- ESR1/ESR2
* ESR1/ESR2 --- NCOA3 group (NCOA3, MED1, CARM1, 101374365 [CARM1])
* Estradiol-17beta -> GPER1
* GPER1 -> GNAS/105757053 [GNAS]
* GNAS/105757053 [GNAS] -> SRC; ADCY1 group (ADCY1, ADCY2, ADCY3, ADCY4, ADCY5, ADCY6, ADCY7, ADCY8, ADCY9)
* SRC -> MMP2/MMP9
* MMP2/MMP9 -> HBEGF
* HBEGF -> HBEGF
* HBEGF -> EGFR
* EGFR -> SHC1 group (SHC1, SHC2, SHC3, SHC4); PIK3CA group (PIK3CA, PIK3CB, PIK3CD, PIK3R1, PIK3R2, PIK3R3)
* SHC1 group -> GRB2
* GRB2 -> SOS1/SOS2
* SOS1/SOS2 -> HRAS group (HRAS, KRAS, NRAS, 101367134 [HRAS])
* HRAS group -> ARAF/BRAF/RAF1
* ARAF/BRAF/RAF1 -> MAP2K1/MAP2K2 (phosphorylation)
* MAP2K1/MAP2K2 -> MAPK1/MAPK3 (phosphorylation)
* MAPK1/MAPK3 -> JUN; FOS (phosphorylation)
* PIK3CA group -> AKT2/AKT3/AKT1 (indirect effect)
* AKT2/AKT3/AKT1 -> MTOR (indirect effect)
* MTOR -> RPS6KB1/RPS6KB2
* RPS6KB1/RPS6KB2 -> NCOA3 group; ESR1/ESR2; FOS/JUN/SP1 (phosphorylation)
* NCOA3 group --- FOS/JUN/SP1
* ADCY1 group -> 3',5'-Cyclic AMP
* 3',5'-Cyclic AMP -> PRKACB/PRKACA
* PRKACB/PRKACA -| ARAF/BRAF/RAF1 (phosphorylation)
* PRKACB/PRKACA -> ESR1/ESR2; NCOA3 group; FOS/JUN/SP1; RPS6KB1/RPS6KB2 (phosphorylation)
* ESR1/ESR2 --- NCOR1
* IGF1 -> IGF1R
* IGF1R -> SHC1 group; PIK3CA group
* GPER1 --- PTK2; SRC
* PTK2 --- SRC
* PTK2 -> PIK3CA group
* Tamoxifen (INN) -> GPER1
* ERBB2 -> SHC1 group; PIK3CA group
* NCOA3 group --- SRC
* SRC -> ESR1/ESR2; NCOA3 group; FOS/JUN/SP1 (phosphorylation)
* MAPK13 group (MAPK13, MAPK14, MAPK11, MAPK12) -> ESR1/ESR2; NCOA3 group; FOS/JUN/SP1 (phosphorylation)
* JAG1/JAG2 -> NOTCH1 group (NOTCH1, NOTCH2, NOTCH3, NOTCH4)
* BCL2 -| BAX; BAD; BIK
* MAPK10/MAPK8/MAPK9 -> ESR1/ESR2; NCOA3 group; FOS/JUN/SP1 (phosphorylation)
* MDM2 -| TP53
* TP53 -> CDKN2C; CDKN1A; CDKN1B
* CDKN1A -| CDK4
* CDK4 -| RB1
* RB1 -| E2F1/E2F2/E2F3
* CDKN1B -| CDK4
* CDKN2C -| CDK4
* CCND1 -> CDK4
* DLL4/DLL3/DLL1 -> NOTCH1 group

Genes:
* PIK3CA (101370689): phosphatidylinositol 4,5-bisphosphate 3-kinase catalytic subunit alpha isoform [K00922; EC 2.7.1.153]
* PIK3CB (101385241): phosphatidylinositol 4,5-bisphosphate 3-kinase catalytic subunit beta isoform isoform X1 [K00922; EC 2.7.1.153]
* PIK3CD (101385267): phosphatidylinositol 4,5-bisphosphate 3-kinase catalytic subunit delta isoform [K00922; EC 2.7.1.153]
* MMP2 (101378425): 72 kDa type IV collagenase [K01398; EC 3.4.24.24]
* MMP9 (101380511): matrix metalloproteinase-9 [K01403; EC 3.4.24.35]
* CDK4 (101362330): cyclin-dependent kinase 4 isoform X1 [K02089; EC 2.7.11.22]
* BAD (101375422): bcl2-associated agonist of cell death [K02158]
* BAX (101371652): apoptosis regulator BAX isoform X1 [K02159]
* BCL2 (101372267): apoptosis regulator Bcl-2 [K02161]
* NOTCH1 (101380913): neurogenic locus notch homolog protein 1 [K02599]
* PIK3R1 (101370100): phosphatidylinositol 3-kinase regulatory subunit alpha isoform X1 [K02649]
* PIK3R2 (101371800): phosphatidylinositol 3-kinase regulatory subunit beta [K02649]
* PIK3R3 (101374787): phosphatidylinositol 3-kinase regulatory subunit gamma [K02649]
* 101367134: GTPase HRas-like [K02833]
* HRAS (101372786): GTPase HRas isoform X1 [K02833]
* SOS1 (101369947): son of sevenless homolog 1 isoform X1 [K03099]
* SOS2 (101385114): son of sevenless homolog 2 isoform X1 [K03099]
* GPER1 (101365153): G-protein coupled estrogen receptor 1 [K04246]
* PRKACB (101367408): cAMP-dependent protein kinase catalytic subunit beta [K04345; EC 2.7.11.11]
* PRKACA (101383001): cAMP-dependent protein kinase catalytic subunit alpha isoform X1 [K04345; EC 2.7.11.11]
* EGFR (101386858): epidermal growth factor receptor isoform X2 [K04361; EC 2.7.10.1]
* GRB2 (101362094): growth factor receptor-bound protein 2 isoform X1 [K04364]
* BRAF (101377465): serine/threonine-protein kinase B-raf [K04365; EC 2.7.11.1]
* RAF1 (101372149): RAF proto-oncogene serine/threonine-protein kinase isoform X2 [K04366; EC 2.7.11.1]
* MAP2K1 (101365373): dual specificity mitogen-activated protein kinase kinase 1 isoform X1 [K04368; EC 2.7.12.2]
* MAP2K2 (101376586): dual specificity mitogen-activated protein kinase kinase 2 [K04369; EC 2.7.12.2]
* MAPK1 (101372573): mitogen-activated protein kinase 1 isoform X1 [K04371; EC 2.7.11.24]
* MAPK3 (101382213): mitogen-activated protein kinase 3 isoform X1 [K04371; EC 2.7.11.24]
* FOS (101366773): proto-oncogene c-Fos isoform X1 [K04379]
* MAPK10 (101367488): mitogen-activated protein kinase 10 isoform X1 [K04440; EC 2.7.11.24]
* MAPK8 (101374143): mitogen-activated protein kinase 8 isoform X3 [K04440; EC 2.7.11.24]
* MAPK9 (101376185): mitogen-activated protein kinase 9 isoform X2 [K04440; EC 2.7.11.24]
* MAPK13 (101377143): mitogen-activated protein kinase 13 isoform X1 [K04441; EC 2.7.11.24]
* MAPK14 (101377430): mitogen-activated protein kinase 14 isoform X1 [K04441; EC 2.7.11.24]
* MAPK11 (101382259): mitogen-activated protein kinase 11 isoform X1 [K04441; EC 2.7.11.24]
* MAPK12 (101382558): mitogen-activated protein kinase 12 [K04441; EC 2.7.11.24]
* JUN (101368207): transcription factor AP-1 isoform X1 [K04448]
* TP53 (101362427): cellular tumor antigen p53 [K04451]
* AKT2 (101374757): RAC-beta serine/threonine-protein kinase isoform X1 [K04456; EC 2.7.11.1]
* AKT3 (101382320): RAC-gamma serine/threonine-protein kinase isoform X1 [K04456; EC 2.7.11.1]
* AKT1 (101383166): RAC-alpha serine/threonine-protein kinase isoform X1 [K04456; EC 2.7.11.1]
* CCND1 (101371532): G1/S-specific cyclin-D1 [K04503]
* GNAS (101364060): guanine nucleotide-binding protein G(s) subunit alpha isoforms XLas isoform X1 [K04632]
* 105757053: neuroendocrine secretory protein 55 [K04632]
* NCOR1 (101372646): nuclear receptor co-repressor 1 [K04650]
* SP1 (101367562): transcription factor Sp1 isoform X1 [K04684]
* RPS6KB1 (101365998): ribosomal protein S6 kinase beta-1 isoform X1 [K04688; EC 2.7.11.1]
* RPS6KB2 (101381996): ribosomal protein S6 kinase beta-2 isoform X2 [K04688; EC 2.7.11.1]
* ERBB2 (101364161): receptor tyrosine-protein kinase erbB-2 isoform X1 [K05083; EC 2.7.10.1]
* IGF1R (101386211): insulin-like growth factor 1 receptor [K05087; EC 2.7.10.1]
* IGF1 (101386334): insulin-like growth factor I isoform X1 [K05459]
* ABCB11 (101371959): bile salt export pump isoform X1 [K05664]
* SRC (101368668): proto-oncogene tyrosine-protein kinase Src [K05704; EC 2.7.10.2]
* PTK2 (101371010): focal adhesion kinase 1 isoform X1 [K05725; EC 2.7.10.2]
* CARM1 (101367644): histone-arginine methyltransferase CARM1 [K05931; EC 2.1.1.319]
* 101374365: histone-arginine methyltransferase CARM1-like [K05931; EC 2.1.1.319]
* DLL4 (101367445): delta-like protein 4 isoform X2 [K06051]
* DLL3 (101379005): LOW QUALITY PROTEIN: delta-like protein 3 [K06051]
* DLL1 (101382088): delta-like protein 1 [K06051]
* JAG1 (101380408): protein jagged-1 isoform X2 [K06052]
* SHC1 (101373821): SHC-transforming protein 1 isoform X2 [K06279]
* RB1 (101386367): retinoblastoma-associated protein [K06618]
* E2F3 (101371945): transcription factor E2F3 isoform X1 [K06620]
* CDKN2C (101379422): cyclin-dependent kinase inhibitor 2C [K06622]
* CDKN1B (101362774): cyclin-dependent kinase inhibitor 1B [K06624]
* CDKN1A (101375107): cyclin-dependent kinase inhibitor 1 [K06625]
* MDM2 (101385402): E3 ubiquitin-protein ligase Mdm2 isoform X1 [K06643; EC 2.3.2.27]
* MTOR (101363844): LOW QUALITY PROTEIN: serine/threonine-protein kinase mTOR [K07203; EC 2.7.11.1]
* KRAS (101370458): GTPase KRas isoform X2 [K07827]
* NRAS (101363525): GTPase NRas [K07828]
* ADCY1 (101379158): adenylate cyclase type 1 [K08041; EC 4.6.1.1]
* ADCY2 (101365382): adenylate cyclase type 2 [K08042; EC 4.6.1.1]
* ADCY3 (101368682): adenylate cyclase type 3 [K08043; EC 4.6.1.1]
* ADCY4 (101374313): adenylate cyclase type 4 [K08044; EC 4.6.1.1]
* ADCY5 (101380824): adenylate cyclase type 5 [K08045; EC 4.6.1.1]
* ADCY6 (101373816): adenylate cyclase type 6 isoform X1 [K08046; EC 4.6.1.1]
* ADCY7 (101377421): adenylate cyclase type 7 [K08047; EC 4.6.1.1]
* ADCY8 (101370350): adenylate cyclase type 8 isoform X1 [K08048; EC 4.6.1.1]
* ADCY9 (101364108): adenylate cyclase type 9 [K08049; EC 4.6.1.1]
* HBEGF (101380289): heparin-binding EGF-like growth factor [K08523]
* ESR1 (101376152): estrogen receptor isoform X2 [K08550]
* ESR2 (101380427): estrogen receptor beta isoform X1 [K08551]
* ARAF (101372839): serine/threonine-protein kinase A-Raf [K08845; EC 2.7.11.1]
* E2F2 (101368301): transcription factor E2F2 [K09389]
* NCOA3 (101363340): nuclear receptor coactivator 3 [K11256; EC 2.3.1.48]
* MED1 (101367902): mediator of RNA polymerase II transcription subunit 1 isoform X1 [K15144]
* SHC2 (101384118): SHC-transforming protein 2 [K17447]
* SHC3 (101375500): SHC-transforming protein 3 [K17448]
* SHC4 (101375729): SHC-transforming protein 4 [K17449]
* E2F1 (101366721): transcription factor E2F1 [K17454]
* BIK (105757266): Bcl-2-interacting killer [K18452]
* NOTCH2 (101377476): neurogenic locus notch homolog protein 2 [K20994]
* NOTCH3 (101373848): neurogenic locus notch homolog protein 3 [K20995]
* NOTCH4 (101383839): neurogenic locus notch homolog protein 4 isoform X1 [K20996]
* JAG2 (101384304): protein jagged-2 isoform X1 [K21635]

Related pathways:
* Drug metabolism - cytochrome P450; MAPK signaling pathway; cAMP signaling pathway; Cell cycle; PI3K-Akt signaling pathway; Apoptosis; Notch signaling pathway; Ovarian steroidogenesis
